Carbohydrate metabolism > starch metabolism > degradation > hydrolysis and phosphorolysis > starch-debranching activities
Petunia axillaris, MapMan bin assignment (PLAZA 5.0)

Identifier: 3.2.3.3.2
Parent bin: Carbohydrate metabolism > starch metabolism > degradation > hydrolysis and phosphorolysis
Child terms with annotated genes: Carbohydrate metabolism > starch metabolism > degradation > hydrolysis and phosphorolysis > starch-debranching activities > isoamylase (ISA3) (1); Carbohydrate metabolism > starch metabolism > degradation > hydrolysis and phosphorolysis > starch-debranching activities > pullulanase (PU1) (1)

Carbohydrate metabolism > starch metabolism > degradation > hydrolysis and phosphorolysis > starch-debranching activities > isoamylase (ISA3) (1):
Peaxi162Scf00937g00013

Carbohydrate metabolism > starch metabolism > degradation > hydrolysis and phosphorolysis > starch-debranching activities > pullulanase (PU1) (1):
Peaxi162Scf00982g00216
